Pentose phosphate pathway in Schistosoma bovis

Class: Carbohydrate degradation. Proteins placed by automatic annotation (unreviewed entries).

Sub-pathway: D-glyceraldehyde 3-phosphate and beta-D-fructose 6-phosphate from D-ribose 5-phosphate and D-xylulose 5-phosphate (non-oxidative stage)
Step 2 of 3: transaldolase (EC 2.2.1.2). Genes: DC041_0002627 (A0A430QHT4)
  D-sedoheptulose 7-phosphate + D-glyceraldehyde 3-phosphate = D-erythrose 4-phosphate + beta-D-fructose 6-phosphate [RHEA:17053]

Sub-pathway: D-ribulose 5-phosphate from D-glucose 6-phosphate (oxidative stage)
Step 1 of 3: glucose-6-phosphate dehydrogenase (NADP(+)) (EC 1.1.1.49); glucose-6-phosphate dehydrogenase [NAD(P)(+)] (EC 1.1.1.363). Genes: DC041_0000789 (A0A430QD25)
  D-glucose 6-phosphate + NADP(+) = 6-phospho-D-glucono-1,5-lactone + NADPH + H(+) [RHEA:15841]
Step 2 of 3: 6-phosphogluconolactonase (EC 3.1.1.31). Genes: DC041_0012090 (A0A430QJF5)
  6-phospho-D-glucono-1,5-lactone + H2O = 6-phospho-D-gluconate + H(+) [RHEA:12556]
Step 3 of 3: phosphogluconate dehydrogenase (NADP(+)-dependent, decarboxylating) (EC 1.1.1.44). Genes: DC041_0002114 (A0A430Q1D1)
  6-phospho-D-gluconate + NADP(+) = D-ribulose 5-phosphate + CO2 + NADPH [RHEA:10116]

Not placed at a step:
Other members. Genes: DC041_0002265 (A0A430Q2G0), DC041_0009842 (A0A430Q2W2)
